Pathway: C5-Branched dibasic acid metabolism - Gelria sp. Kuro-4
KEGG pathway gek00660
Organism: Gelria sp. Kuro-4 (Prokaryotes > Bacteria > Clostridia > Gelria)
The steps and any description are KEGG's general ones. This genome's genes are matched to them by orthology.
Only part of this genome's gene assignments is listed here.
Class: Metabolism > Carbohydrate metabolism

Isoleucine biosynthesis, pyruvate => 2-oxobutanoate (module M00535, partly present)
1. Pyruvate => (R)-2-Methylmalate. Reaction R07399.
2. (R)-2-Methylmalate <=> 2-Methylmaleate. (R)-2-Methylmalate <=> 2-Methylmaleate + H2O (R03896, EC 4.2.1.35). Catalysed by 3-isopropylmalate/(R)-2-methylmalate dehydratase large subunit: leuC_1 (kuro4_04510), leuC_2 (kuro4_24970), kuro4_27070; 3-isopropylmalate/(R)-2-methylmalate dehydratase small subunit: kuro4_04520, kuro4_27080.
3. 2-Methylmaleate <=> D-erythro-3-Methylmalate. 2-Methylmaleate + H2O <=> D-erythro-3-Methylmalate (R03898, EC 4.2.1.35). Catalysed by 3-isopropylmalate/(R)-2-methylmalate dehydratase large subunit: leuC_1, leuC_2, kuro4_27070; 3-isopropylmalate/(R)-2-methylmalate dehydratase small subunit: kuro4_04520, kuro4_27080.
4. D-erythro-3-Methylmalate <=> 2-Oxobutanoate. 2-Oxobutanoate + CO2 + NADH + H+ <=> D-erythro-3-Methylmalate + NAD+ (R00994, EC 1.1.1.85). Catalysed by 3-isopropylmalate dehydrogenase: kuro4_24960.

Further reactions
- L-threo-3-Methylaspartate <=> L-Glutamate (R00262, EC 5.4.99.1). Catalysed by methylaspartate mutase epsilon subunit: kuro4_25050.
- Itaconate <=> Itaconyl-CoA. ATP + Itaconate + CoA <=> ADP + Orthophosphate + Itaconyl-CoA (R02404, EC 6.2.1.5). Catalysed by succinyl-CoA synthetase alpha subunit: kuro4_12860, kuro4_23510, kuro4_26680; succinyl-CoA synthetase beta subunit: sucC_1 (kuro4_12850), kuro4_23520, sucC_2 (kuro4_26690).
